Organism: Glaciihabitans arcticus. Proteins placed by automatic annotation (unreviewed entries).

Sub-pathway: isopentenyl diphosphate from 1-deoxy-D-xylulose 5-phosphate
Step 1 of 6: 1-deoxy-D-xylulose-5-phosphate reductoisomerase (EC 1.1.1.267). Genes: dxr (EYE40_02480, A0A4Q9GNH8)
  2-C-methyl-D-erythritol 4-phosphate + NADP(+) = 1-deoxy-D-xylulose 5-phosphate + NADPH + H(+) [RHEA:13717]
Step 3 of 6: 4-(cytidine 5'-diphospho)-2-C-methyl-D-erythritol kinase (EC 2.7.1.148). Genes: ispE (EYE40_08815, A0A4Q9GS52)
  4-CDP-2-C-methyl-D-erythritol + ATP = 4-CDP-2-C-methyl-D-erythritol 2-phosphate + ADP + H(+) [RHEA:18437]
Step 4 of 6: 2-C-methyl-D-erythritol 2,4-cyclodiphosphate synthase (EC 4.6.1.12); 2-C-methyl-D-erythritol 4-phosphate cytidylyltransferase (EC 2.7.7.60). Genes: ispDF (EYE40_09765, A0A4Q9GZ55)
  4-CDP-2-C-methyl-D-erythritol 2-phosphate = 2-C-methyl-D-erythritol 2,4-cyclic diphosphate + CMP [RHEA:23864]
  2-C-methyl-D-erythritol 4-phosphate + CTP + H(+) = 4-CDP-2-C-methyl-D-erythritol + diphosphate [RHEA:13429]
Step 5 of 6: (E)-4-hydroxy-3-methylbut-2-enyl-diphosphate synthase (flavodoxin) (EC 1.17.7.3). Genes: ispG (EYE40_02490, A0A4Q9GQR7)
  (2E)-4-hydroxy-3-methylbut-2-enyl diphosphate + oxidized [flavodoxin] + H2O + 2 H(+) = 2-C-methyl-D-erythritol 2,4-cyclic diphosphate + reduced [flavodoxin] [RHEA:43604]
Step 6 of 6: 4-hydroxy-3-methylbut-2-enyl diphosphate reductase (EC 1.17.7.4). Genes: ispH (EYE40_08250, A0A4Q9GU35)
  dimethylallyl diphosphate + 2 oxidized [2Fe-2S]-[ferredoxin] + H2O = (2E)-4-hydroxy-3-methylbut-2-enyl diphosphate + 2 reduced [2Fe-2S]-[ferredoxin] + 2 H(+) [RHEA:24825]
  isopentenyl diphosphate + 2 oxidized [2Fe-2S]-[ferredoxin] + H2O = (2E)-4-hydroxy-3-methylbut-2-enyl diphosphate + 2 reduced [2Fe-2S]-[ferredoxin] + 2 H(+) [RHEA:24488]

Pathway: isopentenyl diphosphate biosynthesis via DXP pathway (isoprenoid biosynthesis) in Glaciihabitans arcticus.
